Organism: Skermanella pratensis W17, genome GCF_008843145.1 (Alphaproteobacteria); 1 of 7 orthologous groups of one pathway present.

- DotG, Type IVB secretion/DNA transfer system protein DotG/IcmE, contains pentapeptide repeats (COG1357): DPR14_RS01450 (WP_158043578.1, 399 aa), DPR14_RS01985 (WP_158043671.1, 431 aa), DPR14_RS03705 (WP_158043972.1, 415 aa), DPR14_RS04940 (WP_246148865.1, 414 aa), DPR14_RS05320 (WP_246148884.1, 407 aa), DPR14_RS05545 (WP_158044262.1, 698 aa), DPR14_RS07840 (WP_158044650.1, 165 aa), DPR14_RS14835 (WP_158045836.1, 432 aa), DPR14_RS17950 (WP_158046371.1, 454 aa), DPR14_RS18775 (WP_158046510.1, 443 aa)
Not found in this genome: DotC (COG6034), DotD (COG6035), DotE (COG6036), DotF (COG6037), DotH (COG6038), DotN (COG6039)

Pathway or system: Type IVB secretion/DNA transfer system.
